Metabolism of xenobiotics by cytochrome P450 - Myotis davidii (David's myotis)
KEGG pathway myd00980
Organism: Myotis davidii (David's myotis) (Eukaryotes > Animals > Mammals > Chiroptera)
The steps and any description are KEGG's general ones. This genome's genes are matched to them by orthology.
Class: Metabolism > Xenobiotics biodegradation and metabolism

Reactions:
Naphthalene => (1S,2R)-Naphthalene 1,2-oxide + (1R,2S)-Naphthalene 1,2-oxide. Naphthalene + NADPH + Oxygen + H+ <=> (1R,2S)-Naphthalene 1,2-oxide + NADP+ + H2O (R07000, EC 1.14.14.1, 1.14.14.-). Catalysed by cytochrome P450 family 1 subfamily A1: 102762200; cytochrome P450 family 1 subfamily A2: 102761918; cytochrome P450 family 2 subfamily E1: 102760593; cytochrome P450 family 2 subfamily S1: 102753528.
(1R,2S)-Naphthalene 1,2-oxide => (1R)-Hydroxy-(2R)-glutathionyl-1,2-dihydronaphthalene. (1R,2S)-Naphthalene 1,2-oxide + Glutathione <=> (1R)-Hydroxy-(2R)-glutathionyl-1,2-dihydronaphthalene (R07002, EC 2.5.1.18). Catalysed by glutathione S-transferase: 102751345, MGST2 (102753045), GSTA1 (102753133), GSTO2 (102754489), GSTO1 (102759831), 102760446, GSTA4 (102761111), 102761312, 102761414, MGST1 (102764869), MGST3 (102766215), GSTM3 (102766525), 102775060, 102775354; prostaglandin-H2 D-isomerase / glutathione transferase: HPGDS (102767586); glutathione S-transferase kappa 1: GSTK1 (102751529); glutathione S-transferase P: GSTP1 (102763245).
(1R,2S)-Naphthalene 1,2-oxide => 1,2-Dihydronaphthalene-1,2-diol. (1R,2S)-Naphthalene 1,2-oxide + H2O <=> 1,2-Dihydronaphthalene-1,2-diol (R07013, EC 3.3.2.9). Catalysed by microsomal epoxide hydrolase: EPHX1 (102767193).
1,2-Dihydronaphthalene-1,2-diol => Naphthalene-1,2-diol. 1,2-Dihydronaphthalene-1,2-diol + NADP+ <=> Naphthalene-1,2-diol + NADPH + H+ (R07015, EC 1.3.1.20). Catalysed by dihydrodiol dehydrogenase / D-xylose 1-dehydrogenase (NADP): DHDH (102770117).
(1S,2R)-Naphthalene 1,2-oxide => (1R)-Glutathionyl-(2R)-hydroxy-1,2-dihydronaphthalene. (1S,2R)-Naphthalene 1,2-oxide + Glutathione <=> (1R)-Glutathionyl-(2R)-hydroxy-1,2-dihydronaphthalene (R07003, EC 2.5.1.18). Catalysed by glutathione S-transferase: 102751345, MGST2, GSTA1, GSTO2, GSTO1, 102760446, GSTA4, 102761312, 102761414, MGST1, MGST3, GSTM3, 102775060, 102775354; prostaglandin-H2 D-isomerase / glutathione transferase: HPGDS; glutathione S-transferase kappa 1: GSTK1; glutathione S-transferase P: GSTP1.
(1S,2R)-Naphthalene 1,2-oxide => (1S)-Hydroxy-(2S)-glutathionyl-1,2-dihydronaphthalene. (1S,2R)-Naphthalene 1,2-oxide + Glutathione <=> (1S)-Hydroxy-(2S)-glutathionyl-1,2-dihydronaphthalene (R07004, EC 2.5.1.18). Catalysed by glutathione S-transferase: 102751345, MGST2, GSTA1, GSTO2, GSTO1, 102760446, GSTA4, 102761312, 102761414, MGST1, MGST3, GSTM3, 102775060, 102775354; prostaglandin-H2 D-isomerase / glutathione transferase: HPGDS; glutathione S-transferase kappa 1: GSTK1; glutathione S-transferase P: GSTP1.
(1S,2R)-Naphthalene 1,2-oxide => 1,2-Dihydronaphthalene-1,2-diol. (1S,2R)-Naphthalene 1,2-oxide + H2O <=> 1,2-Dihydronaphthalene-1,2-diol (R07014, EC 3.3.2.9). Catalysed by microsomal epoxide hydrolase: EPHX1.
Naphthalene => (1S,2R)-Naphthalene 1,2-oxide + (1R,2S)-Naphthalene 1,2-oxide. Naphthalene + NADPH + Oxygen + H+ <=> (1S,2R)-Naphthalene 1,2-oxide + NADP+ + H2O (R07001, EC 1.14.14.1, 1.14.14.-). Catalysed by cytochrome P450 family 1 subfamily A1: 102762200; cytochrome P450 family 1 subfamily A2: 102761918; cytochrome P450 family 2 subfamily E1: 102760593; cytochrome P450 family 2 subfamily S1: 102753528.
1-Nitronaphthalene => 1-Nitronaphthalene-5,6-oxide + 1-Nitronaphthalene-7,8-oxide. 1-Nitronaphthalene + NADPH + Oxygen + H+ <=> 1-Nitronaphthalene-7,8-oxide + NADP+ + H2O (R07021, EC 1.14.14.1, 1.14.14.-). Catalysed by cytochrome P450 family 1 subfamily A1: 102762200; cytochrome P450 family 1 subfamily A2: 102761918; cytochrome P450 family 2 subfamily E1: 102760593.
1-Nitronaphthalene-7,8-oxide => 1-Nitro-7-hydroxy-8-glutathionyl-7,8-dihydronaphthalene. 1-Nitronaphthalene-7,8-oxide + Glutathione <=> 1-Nitro-7-hydroxy-8-glutathionyl-7,8-dihydronaphthalene (R07023, EC 2.5.1.18). Catalysed by glutathione S-transferase: 102751345, MGST2, GSTA1, GSTO2, GSTO1, 102760446, GSTA4, 102761312, 102761414, MGST1, MGST3, GSTM3, 102775060, 102775354; prostaglandin-H2 D-isomerase / glutathione transferase: HPGDS; glutathione S-transferase kappa 1: GSTK1; glutathione S-transferase P: GSTP1.
1-Nitronaphthalene-7,8-oxide => 1-Nitro-7-glutathionyl-8-hydroxy-7,8-dihydronaphthalene. 1-Nitronaphthalene-7,8-oxide + Glutathione <=> 1-Nitro-7-glutathionyl-8-hydroxy-7,8-dihydronaphthalene (R07024, EC 2.5.1.18). Catalysed by glutathione S-transferase: 102751345, MGST2, GSTA1, GSTO2, GSTO1, 102760446, GSTA4, 102761312, 102761414, MGST1, MGST3, GSTM3, 102775060, 102775354; prostaglandin-H2 D-isomerase / glutathione transferase: HPGDS; glutathione S-transferase kappa 1: GSTK1; glutathione S-transferase P: GSTP1.
1-Nitronaphthalene-5,6-oxide => 1-Nitro-5-hydroxy-6-glutathionyl-5,6-dihydronaphthalene. 1-Nitronaphthalene-5,6-oxide + Glutathione <=> 1-Nitro-5-hydroxy-6-glutathionyl-5,6-dihydronaphthalene (R07025, EC 2.5.1.18). Catalysed by glutathione S-transferase: 102751345, MGST2, GSTA1, GSTO2, GSTO1, 102760446, GSTA4, 102761312, 102761414, MGST1, MGST3, GSTM3, 102775060, 102775354; prostaglandin-H2 D-isomerase / glutathione transferase: HPGDS; glutathione S-transferase kappa 1: GSTK1; glutathione S-transferase P: GSTP1.
1-Nitronaphthalene-5,6-oxide => 1-Nitro-5-glutathionyl-6-hydroxy-5,6-dihydronaphthalene. 1-Nitronaphthalene-5,6-oxide + Glutathione <=> 1-Nitro-5-glutathionyl-6-hydroxy-5,6-dihydronaphthalene (R07026, EC 2.5.1.18). Catalysed by glutathione S-transferase: 102751345, MGST2, GSTA1, GSTO2, GSTO1, 102760446, GSTA4, 102761312, 102761414, MGST1, MGST3, GSTM3, 102775060, 102775354; prostaglandin-H2 D-isomerase / glutathione transferase: HPGDS; glutathione S-transferase kappa 1: GSTK1; glutathione S-transferase P: GSTP1.
1-Nitronaphthalene-5,6-oxide => 1-Nitro-5,6-dihydroxy-dihydronaphthalene. 1-Nitronaphthalene-5,6-oxide + H2O <=> 1-Nitro-5,6-dihydroxy-dihydronaphthalene (R07027, EC 3.3.2.9). Catalysed by microsomal epoxide hydrolase: EPHX1.
1-Nitronaphthalene => 1-Nitronaphthalene-5,6-oxide + 1-Nitronaphthalene-7,8-oxide. 1-Nitronaphthalene + NADPH + Oxygen + H+ <=> 1-Nitronaphthalene-5,6-oxide + NADP+ + H2O (R07022, EC 1.14.14.1, 1.14.14.-). Catalysed by cytochrome P450 family 1 subfamily A1: 102762200; cytochrome P450 family 1 subfamily A2: 102761918; cytochrome P450 family 2 subfamily E1: 102760593.
Bromobenzene => Bromobenzene-3,4-oxide. Bromobenzene + NADPH + Oxygen + H+ <=> Bromobenzene-3,4-oxide + NADP+ + H2O (R07066, EC 1.14.14.-). Catalysed by cytochrome P450 family 2 subfamily E1: 102760593.
Bromobenzene-3,4-oxide => 3,4-Dihydro-3-hydroxy-4-S-glutathionyl bromobenzene. Bromobenzene-3,4-oxide + Glutathione <=> 3,4-Dihydro-3-hydroxy-4-S-glutathionyl bromobenzene (R07069, EC 2.5.1.18). Catalysed by glutathione S-transferase: 102751345, MGST2, GSTA1, GSTO2, GSTO1, 102760446, GSTA4, 102761312, 102761414, MGST1, MGST3, GSTM3, 102775060, 102775354; prostaglandin-H2 D-isomerase / glutathione transferase: HPGDS; glutathione S-transferase kappa 1: GSTK1; glutathione S-transferase P: GSTP1.
Bromobenzene-3,4-oxide => Bromobenzene-3,4-dihydrodiol. Bromobenzene-3,4-oxide + H2O <=> Bromobenzene-3,4-dihydrodiol (R07071, EC 3.3.2.9). Catalysed by microsomal epoxide hydrolase: EPHX1.
4-Bromophenol => 4-Bromophenol-2,3-epoxide. 4-Bromophenol + NADPH + Oxygen + H+ <=> 4-Bromophenol-2,3-epoxide + NADP+ + H2O (R07075, EC 1.14.14.-). Catalysed by cytochrome P450 family 2 subfamily E1: 102760593.
Bromobenzene => Bromobenzene-2,3-oxide. Bromobenzene + NADPH + Oxygen + H+ <=> Bromobenzene-2,3-oxide + NADP+ + H2O (R07068, EC 1.14.14.-). Catalysed by cytochrome P450 family 2 subfamily E1: 102760593.
Bromobenzene-2,3-oxide => 2,3-Dihydro-2-S-glutathionyl-3-hydroxy bromobenzene. Bromobenzene-2,3-oxide + Glutathione <=> 2,3-Dihydro-2-S-glutathionyl-3-hydroxy bromobenzene (R07070, EC 2.5.1.18). Catalysed by glutathione S-transferase: 102751345, MGST2, GSTA1, GSTO2, GSTO1, 102760446, GSTA4, 102761312, 102761414, MGST1, MGST3, GSTM3, 102775060, 102775354; prostaglandin-H2 D-isomerase / glutathione transferase: HPGDS; glutathione S-transferase kappa 1: GSTK1; glutathione S-transferase P: GSTP1.
Bromobenzene-2,3-oxide => Bromobenzene-2,3-dihydrodiol. Bromobenzene-2,3-oxide + H2O <=> Bromobenzene-2,3-dihydrodiol (R07072, EC 3.3.2.9). Catalysed by microsomal epoxide hydrolase: EPHX1.
Benzo[a]pyrene => Benzo[a]pyrene-4,5-oxide + Benzo[a]pyrene-9,10-oxide + Benzo[a]pyrene-7,8-oxide. Benzo[a]pyrene + NADPH + Oxygen + H+ <=> Benzo[a]pyrene-9,10-oxide + NADP+ + H2O (R07079, EC 1.14.14.1). Catalysed by cytochrome P450 family 1 subfamily A1: 102762200; cytochrome P450 family 1 subfamily B1: 102767262.
Benzo[a]pyrene-7,8-oxide => Benzo[a]pyrene-7,8-dihydrodiol. Benzo[a]pyrene-7,8-oxide + H2O <=> Benzo[a]pyrene-7,8-dihydrodiol (R07082, EC 3.3.2.9). Catalysed by microsomal epoxide hydrolase: EPHX1.
Benzo[a]pyrene-7,8-dihydrodiol => 7,8-Dihydro-7-hydroxy-8-S-glutathionyl-benzo[a]pyrene. Benzo[a]pyrene-7,8-dihydrodiol + Glutathione <=> 7,8-Dihydro-7-hydroxy-8-S-glutathionyl-benzo[a]pyrene + H2O (R07084, EC 2.5.1.18). Catalysed by glutathione S-transferase: 102751345, MGST2, GSTA1, GSTO2, GSTO1, 102760446, GSTA4, 102761312, 102761414, MGST1, MGST3, GSTM3, 102775060, 102775354; prostaglandin-H2 D-isomerase / glutathione transferase: HPGDS; glutathione S-transferase kappa 1: GSTK1; glutathione S-transferase P: GSTP1.
Benzo[a]pyrene-7,8-dihydrodiol => Benzo[a]pyrene-7,8-dihydrodiol-9,10-oxide. Benzo[a]pyrene-7,8-dihydrodiol + NADPH + Oxygen + H+ <=> Benzo[a]pyrene-7,8-dihydrodiol-9,10-oxide + NADP+ + H2O (R07085, EC 1.14.14.1). Catalysed by cytochrome P450 family 1 subfamily A1: 102762200; cytochrome P450 family 1 subfamily B1: 102767262.
9-Hydroxybenzo[a]pyrene => 9-Hydroxybenzo[a]pyrene-4,5-oxide. 9-Hydroxybenzo[a]pyrene + NADPH + Oxygen + H+ <=> 9-Hydroxybenzo[a]pyrene-4,5-oxide + NADP+ + H2O (R07087, EC 1.14.14.1). Catalysed by cytochrome P450 family 1 subfamily A1: 102762200; cytochrome P450 family 1 subfamily B1: 102767262.
Benzo[a]pyrene-4,5-oxide => 4,5-Dihydro-4-hydroxy-5-S-glutathionyl-benzo[a]pyrene. Benzo[a]pyrene-4,5-oxide + Glutathione <=> 4,5-Dihydro-4-hydroxy-5-S-glutathionyl-benzo[a]pyrene (R07083, EC 2.5.1.18). Catalysed by glutathione S-transferase: 102751345, MGST2, GSTA1, GSTO2, GSTO1, 102760446, GSTA4, 102761312, 102761414, MGST1, MGST3, GSTM3, 102775060, 102775354; prostaglandin-H2 D-isomerase / glutathione transferase: HPGDS; glutathione S-transferase kappa 1: GSTK1; glutathione S-transferase P: GSTP1.
Benzo[a]pyrene => Benzo[a]pyrene-4,5-oxide + Benzo[a]pyrene-9,10-oxide + Benzo[a]pyrene-7,8-oxide. Benzo[a]pyrene + NADPH + Oxygen + H+ <=> Benzo[a]pyrene-7,8-oxide + NADP+ + H2O (R07080, EC 1.14.14.1). Catalysed by cytochrome P450 family 1 subfamily A1: 102762200; cytochrome P450 family 1 subfamily B1: 102767262.
Benzo[a]pyrene => Benzo[a]pyrene-4,5-oxide + Benzo[a]pyrene-9,10-oxide + Benzo[a]pyrene-7,8-oxide. Benzo[a]pyrene + NADPH + Oxygen + H+ <=> Benzo[a]pyrene-4,5-oxide + NADP+ + H2O (R07081, EC 1.14.14.1). Catalysed by cytochrome P450 family 1 subfamily A1: 102762200; cytochrome P450 family 1 subfamily B1: 102767262.
1,1-Dichloroethylene => 2,2-Dichloroacetaldehyde. 1,1-Dichloroethylene + NADPH + Oxygen + H+ <=> 2,2-Dichloroacetaldehyde + NADP+ + H2O (R07088, EC 1.14.14.-). Catalysed by cytochrome P450 family 2 subfamily E1: 102760593.
2,2-Dichloroacetaldehyde => S-(2,2-Dichloro-1-hydroxy)ethyl glutathione. 2,2-Dichloroacetaldehyde + Glutathione <=> S-(2,2-Dichloro-1-hydroxy)ethyl glutathione (R07091, EC 2.5.1.18). Catalysed by glutathione S-transferase: 102751345, MGST2, GSTA1, GSTO2, GSTO1, 102760446, GSTA4, 102761312, 102761414, MGST1, MGST3, GSTM3, 102775060, 102775354; prostaglandin-H2 D-isomerase / glutathione transferase: HPGDS; glutathione S-transferase kappa 1: GSTK1; glutathione S-transferase P: GSTP1.
1,1-Dichloroethylene => 1,1-Dichloroethylene epoxide. 1,1-Dichloroethylene + NADPH + Oxygen + H+ <=> 1,1-Dichloroethylene epoxide + NADP+ + H2O (R07089, EC 1.14.14.-). Catalysed by cytochrome P450 family 2 subfamily E1: 102760593.
1,1-Dichloroethylene epoxide => 2-(S-Glutathionyl)acetyl chloride. 1,1-Dichloroethylene epoxide + Glutathione <=> 2-(S-Glutathionyl)acetyl chloride + Hydrochloric acid (R07092, EC 2.5.1.18). Catalysed by glutathione S-transferase: 102751345, MGST2, GSTA1, GSTO2, GSTO1, 102760446, GSTA4, 102761312, 102761414, MGST1, MGST3, GSTM3, 102775060, 102775354; prostaglandin-H2 D-isomerase / glutathione transferase: HPGDS; glutathione S-transferase kappa 1: GSTK1; glutathione S-transferase P: GSTP1.
2-(S-Glutathionyl)acetyl chloride => 2-(S-Glutathionyl)acetyl glutathione. 2-(S-Glutathionyl)acetyl chloride + Glutathione <=> 2-(S-Glutathionyl)acetyl glutathione + Hydrochloric acid (R07094, EC 2.5.1.18). Catalysed by glutathione S-transferase: 102751345, MGST2, GSTA1, GSTO2, GSTO1, 102760446, GSTA4, 102761312, 102761414, MGST1, MGST3, GSTM3, 102775060, 102775354; prostaglandin-H2 D-isomerase / glutathione transferase: HPGDS; glutathione S-transferase kappa 1: GSTK1; glutathione S-transferase P: GSTP1.
1,1-Dichloroethylene => Chloroacetyl chloride. 1,1-Dichloroethylene + NADPH + Oxygen + H+ <=> Chloroacetyl chloride + NADP+ + H2O (R07090, EC 1.14.14.-). Catalysed by cytochrome P450 family 2 subfamily E1: 102760593.
Chloroacetyl chloride => S-(2-Chloroacetyl)glutathione. Chloroacetyl chloride + Glutathione <=> S-(2-Chloroacetyl)glutathione + Hydrochloric acid (R07093, EC 2.5.1.18). Catalysed by glutathione S-transferase: 102751345, MGST2, GSTA1, GSTO2, GSTO1, 102760446, GSTA4, 102761312, 102761414, MGST1, MGST3, GSTM3, 102775060, 102775354; prostaglandin-H2 D-isomerase / glutathione transferase: HPGDS; glutathione S-transferase kappa 1: GSTK1; glutathione S-transferase P: GSTP1.
Trichloroethene => TCE epoxide. Trichloroethene + NADPH + Oxygen + H+ <=> TCE epoxide + NADP+ + H2O (R07098, EC 1.14.14.1, 1.14.14.-). Catalysed by cytochrome P450 family 1 subfamily A1: 102762200; cytochrome P450 family 1 subfamily A2: 102761918; cytochrome P450 family 2 subfamily E1: 102760593.
Trichloroethene <=> Chloral. Trichloroethene + NADPH + Oxygen + H+ <=> Chloral + NADP+ + H2O (R07099, EC 1.14.14.1, 1.14.14.-). Catalysed by cytochrome P450 family 1 subfamily A1: 102762200; cytochrome P450 family 1 subfamily A2: 102761918; cytochrome P450 family 2 subfamily E1: 102760593.
Chloral hydrate => Trichloroacetate. Chloral hydrate + NAD+ <=> Trichloroacetate + NADH + H+ (R07104, EC 1.2.1.5). Catalysed by aldehyde dehydrogenase (NAD(P)+): ALDH3B1 (102761807), ALDH3B2 (102762385), ALDH3A1 (102774766).
Chloral hydrate => Trichloroethanol. Chloral hydrate + NADH + H+ <=> Trichloroethanol + NAD+ + H2O (R07105, EC 1.1.1.1). Catalysed by S-(hydroxymethyl)glutathione dehydrogenase / alcohol dehydrogenase: ADH5 (102752786); alcohol dehydrogenase 1/7: ADH7 (102757174), 102757746; alcohol dehydrogenase 6: ADH6 (102752210); alcohol dehydrogenase 4: ADH4 (102752501), 102758302.
Trichloroethanol <=> Trichloroethanol glucuronide. Trichloroethanol + UDP-glucuronate <=> Trichloroethanol glucuronide + UDP (R07106, EC 2.4.1.17). Catalysed by glucuronosyltransferase: 102756325, 102756857, 102757379, 102757949, 102769828, 102770344, 102770918, 102771493, UGT1A1 (102772667).
Trichloroethanol => Trichloroacetate. Trichloroethanol + 2 NADPH + 2 Oxygen + 2 H+ <=> Trichloroacetate + 2 NADP+ + 3 H2O (R07107, EC 1.14.14.-). Catalysed by cytochrome P450 family 2 subfamily E1: 102760593.
Trichloroethene => S-(1,2-Dichlorovinyl)glutathione. Trichloroethene + Glutathione <=> S-(1,2-Dichlorovinyl)glutathione + Hydrochloric acid (R07100, EC 2.5.1.18). Catalysed by glutathione S-transferase: 102751345, MGST2, GSTA1, GSTO2, GSTO1, 102760446, GSTA4, 102761312, 102761414, MGST1, MGST3, GSTM3, 102775060, 102775354; prostaglandin-H2 D-isomerase / glutathione transferase: HPGDS; glutathione S-transferase kappa 1: GSTK1; glutathione S-transferase P: GSTP1.
1,2-Dibromoethane => 2-Bromoacetaldehyde. 1,2-Dibromoethane + NADPH + Oxygen + H+ <=> 2-Bromoacetaldehyde + NADP+ + H2O + Hydrobromic acid (R07112, EC 1.14.14.-). Catalysed by cytochrome P450 family 2 subfamily E1: 102760593.
2-Bromoacetaldehyde => S-(Formylmethyl)glutathione. 2-Bromoacetaldehyde + Glutathione <=> S-(Formylmethyl)glutathione + Hydrobromic acid (R07116, EC 2.5.1.18). Catalysed by glutathione S-transferase: 102751345, MGST2, GSTA1, GSTO2, GSTO1, 102760446, GSTA4, 102761312, 102761414, MGST1, MGST3, GSTM3, 102775060, 102775354; prostaglandin-H2 D-isomerase / glutathione transferase: HPGDS; glutathione S-transferase kappa 1: GSTK1; glutathione S-transferase P: GSTP1.
1,2-Dibromoethane => Glutathione episulfonium ion. 1,2-Dibromoethane + Glutathione + H+ <=> Glutathione episulfonium ion + 2 Hydrobromic acid (R07113, EC 2.5.1.18). Catalysed by glutathione S-transferase: 102751345, MGST2, GSTA1, GSTO2, GSTO1, 102760446, GSTA4, 102761312, 102761414, MGST1, MGST3, GSTM3, 102775060, 102775354; prostaglandin-H2 D-isomerase / glutathione transferase: HPGDS; glutathione S-transferase kappa 1: GSTK1; glutathione S-transferase P: GSTP1.
Aflatoxin B1 => Aflatoxin M1. Aflatoxin B1 + Oxygen + NADPH + H+ <=> Aflatoxin M1 + H2O + NADP+ (R09405, EC 1.14.14.1). Catalysed by cytochrome P450 family 1 subfamily A2: 102761918.
Aflatoxin B1 => Aflatoxin B1-endo-8,9-epoxide. Aflatoxin B1 + Oxygen + NADPH + H+ <=> Aflatoxin B1-endo-8,9-epoxide + H2O + NADP+ (R09407, EC 1.14.14.1). Catalysed by cytochrome P450 family 1 subfamily A2: 102761918.
Aflatoxin B1 => Aflatoxin B1-exo-8,9-epoxide. Aflatoxin B1 + Oxygen + NADPH + H+ <=> Aflatoxin B1-exo-8,9-epoxide + H2O + NADP+ (R09408, EC 1.14.14.1). Catalysed by cytochrome P450 family 1 subfamily A2: 102761918.
Aflatoxin B1-exo-8,9-epoxide => Aflatoxin B1exo-8,9-epoxide-GSH. Aflatoxin B1-exo-8,9-epoxide + Glutathione <=> Aflatoxin B1exo-8,9-epoxide-GSH (R09409, EC 2.5.1.18). Catalysed by glutathione S-transferase: 102751345, MGST2, GSTA1, GSTO2, GSTO1, 102760446, GSTA4, 102761312, 102761414, MGST1, MGST3, GSTM3, 102775060, 102775354; prostaglandin-H2 D-isomerase / glutathione transferase: HPGDS; glutathione S-transferase kappa 1: GSTK1; glutathione S-transferase P: GSTP1.
Aflatoxin B1-exo-8,9-epoxide => Aflatoxin B1 diol. Aflatoxin B1-exo-8,9-epoxide + H2O <=> Aflatoxin B1 diol (R09410, EC 3.3.2.9). Catalysed by microsomal epoxide hydrolase: EPHX1.
Aflatoxin B1 dialdehyde <=> 1,2,3,4-Tetrahydro-alpha,7-dihydroxy-beta-(hydroxymethyl)-9-methoxy-3,4-dioxocyclopenta[c][1]benzopyran-6-propanal (R09412). Catalysed by aflatoxin B1 aldehyde reductase: AKR7A2 (102754722).
1,2,3,4-Tetrahydro-alpha,7-dihydroxy-beta-(hydroxymethyl)-9-methoxy-3,4-dioxocyclopenta[c][1]benzopyran-6-propanal <=> 6-[2,3-Dihydroxy-1-(hydroxymethyl)propyl]-1,2-dihydro-7-hydroxy-9-methoxy-cyclopenta[c][1]benzopyran-3,4-dione (R09414). Catalysed by aflatoxin B1 aldehyde reductase: AKR7A2.
Aflatoxin B1 dialdehyde <=> alpha-(1,2-Dihydroxyethyl)-1,2,3,4-tetrahydro-7-hydroxy-9-methoxy-3,4-dioxocyclopenta[c][1]benzopyran-6-acetaldehyde (R09413). Catalysed by aflatoxin B1 aldehyde reductase: AKR7A2.
alpha-(1,2-Dihydroxyethyl)-1,2,3,4-tetrahydro-7-hydroxy-9-methoxy-3,4-dioxocyclopenta[c][1]benzopyran-6-acetaldehyde <=> 6-[2,3-Dihydroxy-1-(hydroxymethyl)propyl]-1,2-dihydro-7-hydroxy-9-methoxy-cyclopenta[c][1]benzopyran-3,4-dione (R09415). Catalysed by aflatoxin B1 aldehyde reductase: AKR7A2.
7,12-Dimethylbenz[a]anthracene => 1a,11b-Dihydro-4,9-dimethylbenz[a]anthra[3,4-b]oxirene. 7,12-Dimethylbenz[a]anthracene + Oxygen + NADPH + H+ <=> 1a,11b-Dihydro-4,9-dimethylbenz[a]anthra[3,4-b]oxirene + H2O + NADP+ (R09416, EC 1.14.14.1). Catalysed by cytochrome P450 family 1 subfamily B1: 102767262.
1a,11b-Dihydro-4,9-dimethylbenz[a]anthra[3,4-b]oxirene => trans-3,4-Dihydro-3,4-dihydroxy-7,12-dimethylbenz[a]anthracene. 1a,11b-Dihydro-4,9-dimethylbenz[a]anthra[3,4-b]oxirene + H2O <=> trans-3,4-Dihydro-3,4-dihydroxy-7,12-dimethylbenz[a]anthracene (R09417, EC 3.3.2.9). Catalysed by microsomal epoxide hydrolase: EPHX1.
trans-3,4-Dihydro-3,4-dihydroxy-7,12-dimethylbenz[a]anthracene => (1aalpha,2beta,3alpha,11calpha)-1a,2,3,11c-Tetrahydro-6,11-dimethylbenzo[6,7]phenanthro[3,4-b]oxirene-2,3-diol. trans-3,4-Dihydro-3,4-dihydroxy-7,12-dimethylbenz[a]anthracene + Oxygen + NADPH + H+ <=> (1aalpha,2beta,3alpha,11calpha)-1a,2,3,11c-Tetrahydro-6,11-dimethylbenzo[6,7]phenanthro[3,4-b]oxirene-2,3-diol + H2O + NADP+ (R09418, EC 1.14.14.1). Catalysed by cytochrome P450 family 1 subfamily A1: 102762200; cytochrome P450 family 1 subfamily B1: 102767262.
4-(N-Nitrosomethylamino)-1-(3-pyridyl)-1-butanone => 4-(Methylnitrosamino)-1-(3-pyridyl)-1-butanol. 4-(N-Nitrosomethylamino)-1-(3-pyridyl)-1-butanone + NADPH + H+ <=> 4-(Methylnitrosamino)-1-(3-pyridyl)-1-butanol + NADP+ (R09420, EC 1.1.1.146, 1.1.1.184). Catalysed by carbonyl reductase 1: CBR1 (102773942); corticosteroid 11-beta-dehydrogenase isozyme 1: HSD11B1L (102755655), HSD11B1 (102771648).
Links 4-(Methylnitrosamino)-1-(3-pyridyl)-1-butanol and 4-(Methylnitrosamino)-1-(3-pyridyl)-1-butanol glucuronide. 4-(Methylnitrosamino)-1-(3-pyridyl)-1-butanol + UDP-glucuronate <=> 4-(Methylnitrosamino)-1-(3-pyridyl)-1-butanol glucuronide + UDP (R09426, EC 2.4.1.17). Catalysed by glucuronosyltransferase: 102756325, 102756857, 102757379, 102757949, 102769828, 102770344, 102770918, 102771493, UGT1A1.
Links 4-(Methylnitrosamino)-1-(3-pyridyl)-1-butanol and NNAL-N-glucuronide. 4-(Methylnitrosamino)-1-(3-pyridyl)-1-butanol + UDP-glucuronate <=> NNAL-N-glucuronide + UDP (R09427, EC 2.4.1.17). Catalysed by glucuronosyltransferase: 102756325, 102756857, 102757379, 102757949, 102769828, 102770344, 102770918, 102771493, UGT1A1.
4-(N-Nitrosomethylamino)-1-(3-pyridyl)-1-butanone => 4-[(Hydroxymethyl)nitrosoamino]-1-(3-pyridinyl)-1-butanone. 4-(N-Nitrosomethylamino)-1-(3-pyridyl)-1-butanone + Oxygen + NADPH + H+ <=> 4-[(Hydroxymethyl)nitrosoamino]-1-(3-pyridinyl)-1-butanone + H2O + NADP+ (R09421, EC 1.14.14.-). Catalysed by cytochrome P450 family 2 subfamily E1: 102760593.
4-(N-Nitrosomethylamino)-1-(3-pyridyl)-1-butanone => 4-Hydroxy-4-(methylnitrosoamino)-1-(3-pyridinyl)-1-butanone. 4-(N-Nitrosomethylamino)-1-(3-pyridyl)-1-butanone + Oxygen + NADPH + H+ <=> 4-Hydroxy-4-(methylnitrosoamino)-1-(3-pyridinyl)-1-butanone + H2O + NADP+ (R09423, EC 1.14.14.1). Catalysed by cytochrome P450 family 1 subfamily A1: 102762200.
7-Hydroxymethyl-12-methylbenz[a]anthracene => 7-Hydroxymethyl-12-methylbenz[a]anthracene sulfate. 7-Hydroxymethyl-12-methylbenz[a]anthracene + 3'-Phosphoadenylyl sulfate <=> 7-Hydroxymethyl-12-methylbenz[a]anthracene sulfate + Adenosine 3',5'-bisphosphate (R09444, EC 2.8.2.14). Catalysed by bile-salt sulfotransferase: 102762349, SULT2A1 (102762941).
7,12-Dimethylbenz[a]anthracene => 7,12-Dimethylbenz[a]anthracene 5,6-oxide. 7,12-Dimethylbenz[a]anthracene + Oxygen + NADPH + H+ <=> 7,12-Dimethylbenz[a]anthracene 5,6-oxide + H2O + NADP+ (R09442, EC 1.14.14.1). Catalysed by cytochrome P450 family 1 subfamily A1: 102762200; cytochrome P450 family 1 subfamily B1: 102767262.
7,12-Dimethylbenz[a]anthracene 5,6-oxide => trans-5,6-Dihydro-5,6-dihydroxy-7,12-dimethylbenz[a]anthracene. 7,12-Dimethylbenz[a]anthracene 5,6-oxide + H2O <=> trans-5,6-Dihydro-5,6-dihydroxy-7,12-dimethylbenz[a]anthracene (R09443, EC 3.3.2.9). Catalysed by microsomal epoxide hydrolase: EPHX1.
